Organism: Vigna angularis
Source: PlantRegMap
Method: promoter scan with the factor's binding motif, no further support

Genes with the motif in their promoter (252):
Vang0002ss00330, Vang0002ss00870, Vang0004ss00430, Vang0004ss00950, Vang0010ss00080, Vang0010ss02200, Vang0010ss02330, Vang0013ss00520, Vang0016ss00060, Vang0017s00430, Vang0021ss00750, Vang0021ss01680, Vang0021ss01970, Vang0022ss04660, Vang0022ss04710, Vang0026ss00030, Vang0029ss00130, Vang0030ss00040, Vang0032ss00710, Vang0033ss00840, Vang0033ss01800, Vang0038s00630, Vang0041ss00010, Vang0057ss00840, Vang0057ss01550,
Vang0057ss02150, Vang0062ss00750, Vang0064ss00710, Vang0065ss00310, Vang0066ss00100, Vang0069ss01650, Vang0070s00150, Vang0070s00390, Vang0071ss00340, Vang0076s00150, Vang0076s00390, Vang0076s00540, Vang0082s00100, Vang0082s00550, Vang0103s00330, Vang0109s00600, Vang0134s00180, Vang0143s00240, Vang0148s00010, Vang0148s00210, Vang0149s00280, Vang0155s00160, Vang0155s00320, Vang0156s00400, Vang0156s00550,
Vang0159s00050, Vang0162s00110, Vang0164s00050, Vang0173s00320, Vang0174s00160, Vang0183s00130, Vang0184s00020, Vang0190s00210, Vang01g00170, Vang01g01390, Vang01g01540, Vang01g01660, Vang01g02410, Vang01g02490, Vang01g03110, Vang01g03910, Vang01g03940, Vang01g07580, Vang01g09990, Vang01g10420, Vang01g11140, Vang01g11380, Vang01g12000, Vang01g13390, Vang01g15930,
Vang01g17660, Vang01g18910, Vang01g19310, Vang0206s00280, Vang0206s00340, Vang0216s00340, Vang0236s00030, Vang0238s00020, Vang0255s00100, Vang0256s00150, Vang0256s00220, Vang0260s00120, Vang0262s00150, Vang0278s00040, Vang02g00950, Vang02g01320, Vang02g02780, Vang02g02940, Vang02g03190, Vang02g06120, Vang02g07840, Vang02g09040, Vang02g09120, Vang02g14050, Vang02g15070,
Vang02g15140, Vang02g15240, Vang0300s00170, Vang0309s00290, Vang0322s00060, Vang0326s00060, Vang0330s00070, Vang0335s00170, Vang0351s00120, Vang0361s00080, Vang0380s00190, Vang0387s00150, Vang0387s00200, Vang03g01860, Vang03g07340, Vang03g08090, Vang03g09490, Vang03g09760, Vang03g09860, Vang03g10220, Vang03g10410, Vang03g11200, Vang03g13240, Vang03g14170, Vang03g14350,
Vang03g16010, Vang03g16070, Vang0412s00050, Vang0447s00120, Vang0449s00020, Vang0453s00150, Vang0454s00110, Vang0461s00060, Vang04g00190, Vang04g00410, Vang04g00960, Vang04g01300, Vang04g03000, Vang04g03940, Vang04g05500, Vang04g06510, Vang04g07290, Vang04g07530, Vang04g07640, Vang04g07680, Vang04g07920, Vang04g08860, Vang04g09040, Vang04g09680, Vang04g11190,
Vang04g12110, Vang04g12230, Vang04g13220, Vang04g16750, Vang04g16880, Vang04g17400, Vang04g17860, Vang0509s00050, Vang0522s00090, Vang0535s00080, Vang0535s00150, Vang0552s00050, Vang0571s00040, Vang0595s00010, Vang05g00270, Vang05g00310, Vang05g00770, Vang05g02620, Vang05g05110, Vang05g07720, Vang05g09770, Vang05g10500, Vang0607s00020, Vang0607s00050, Vang0610s00030,
Vang0643s00010, Vang0645s00010, Vang0663s00010, Vang0697s00010, Vang0699s00050, Vang06g00570, Vang06g00930, Vang06g05090, Vang06g07890, Vang06g08230, Vang06g11550, Vang06g13130, Vang06g14210, Vang06g14920, Vang06g14930, Vang06g17400, Vang06g19890, Vang06g21760, Vang06g24470, Vang06g24630, Vang06g24850, Vang06g25230, Vang0723s00020, Vang0724s00010, Vang0732s00020,
Vang0744s00010, Vang0775s00010, Vang0775s00070, Vang07g01270, Vang07g01450, Vang07g02120, Vang07g04540, Vang07g05270, Vang0874s00010, Vang0884s00020, Vang0892s00020, Vang08g00120, Vang08g00860, Vang08g01490, Vang08g01780, Vang08g01990, Vang08g02810, Vang08g04160, Vang08g04680, Vang08g06580, Vang0910s00030, Vang09g00170, Vang09g00710, Vang09g01130, Vang09g03920,
Vang09g05330, Vang09g06560, Vang09g06870, Vang09g07260, Vang09g07750, Vang10g02090, Vang10g03020, Vang10g05300, Vang10g05680, Vang10g06510, Vang10g06990, Vang11g06940, Vang11g07640, Vang11g08010, Vang11g08770, Vang11g10070, Vang11g10100, Vang11g11720, Vang11g12020, Vang11g13040, Vang11g13730, Vang11g14020, Vang11g15690, Vang11g16810, Vang11g17200,
Vang11g17300, Vang11g17720

Regulon: Vang03g08430 targets
